Polypeptide chain elongation in Brachybacterium endophyticum

Class: Protein biosynthesis. Proteins placed by automatic annotation (unreviewed entries).

Other members. Genes: efp (DEO23_11460, A0A2U2RIX6)
